Entner-Doudoroff pathway in Mongoliitalea daihaiensis X100-76

Genome GCF_021596945.1 (Bacteroidota); 1 of 1 orthologous groups present.

- Eda, 2-keto-3-deoxy-6-phosphogluconate aldolase (COG0800; EC 4.1.2.14): IPZ59_RS04340 (WP_317208035.1, 219 aa)
